MapMan bin: RNA processing > pre-mRNA splicing > spliceosome assembly and disassembly > RNA helicase activities > RNA helicase (Prp5)
Species: Musa acuminata
Database: MapMan bin assignment (PLAZA 5.0)
Identifier: 16.2.7.1.2
Parent bin: RNA processing > pre-mRNA splicing > spliceosome assembly and disassembly > RNA helicase activities

Genes assigned to this bin (1):
- Ma10_g21090
